A KEGG organism pathway
Organism: Haematobacter massiliensis (Prokaryotes > Bacteria > Alphaproteobacteria > Haematobacter)
The steps and any description are KEGG's general ones. This genome's genes are matched to them by orthology.

Reactions:
  Trinitrotoluene => 4-Hydroxylamino-2,6-dinitrotoluene. Trinitrotoluene + 2 NADPH + 2 H+ <=> 4-Hydroxylamino-2,6-dinitrotoluene + 2 NADP+ + H2O (R08014, EC 1.-.-.-). Catalysed by N-ethylmaleimide reductase: HmaOT1_02450.
  Trinitrotoluene => 4-Hydroxylamino-2,6-dinitrotoluene. Trinitrotoluene + 2 NADH + 2 H+ <=> 4-Hydroxylamino-2,6-dinitrotoluene + 2 NAD+ + H2O (R08017, EC 1.-.-.-). Catalysed by N-ethylmaleimide reductase: HmaOT1_02450.
  Trinitrotoluene => 2-Hydroxylamino-4,6-dinitrotoluene. Trinitrotoluene + 2 NADH + 2 H+ <=> 2-Hydroxylamino-4,6-dinitrotoluene + 2 NAD+ + H2O (R08042, EC 1.-.-.-). Catalysed by N-ethylmaleimide reductase: HmaOT1_02450.

Name of this pathway: Nitrotoluene degradation - Haematobacter massiliensis
KEGG pathway hml00633
Class: Metabolism > Xenobiotics biodegradation and metabolism
